Pyruvate metabolism in Bacteroides stercorirosoris (metagenomic species pangenome msp_1737)
Subsystem of Gut microbiome atlas model msp_1737, a genome-scale metabolic model of Bacteroides stercorirosoris (metagenomic species pangenome msp_1737). It holds 13 reactions.
The model file names no subsystems; reactions are grouped by the subsystem or pathway that their identifiers have in BiGG, VMH, KEGG or MetaCyc, so a group may be only a fragment of its pathway.

1. ATP:pyruvate,orthophosphate phosphotransferase, EC 2.7.9.1
   PPi + AMP + Phosphoenolpyruvate → ATP + Phosphate + Pyruvate + H+  (cytosol)

2. Acetyl-CoA:formate C-acetyltransferase, EC 2.3.1.54
   CoA + Pyruvate → Acetyl-CoA + Formate  (cytosol)

3. Acetyl-CoA hydrolase, EC 3.1.2.1
   H2O + Acetyl-CoA → CoA + Acetate + H+  (cytosol)

4. (S)-Malate:NADP+ oxidoreductase(oxaloacetate-decarboxylating), EC 1.1.1.38, 1.1.1.39, 1.1.1.40, 4.1.1.3
   NAD + L-Malate ⇌ NADH + CO2 + Pyruvate  (cytosol)

5. (S)-Malate:NADP+ oxidoreductase(oxaloacetate-decarboxylating), EC 1.1.1.38, 1.1.1.39, 1.1.1.40, 4.1.1.3
   NADP + L-Malate ⇌ NADPH + CO2 + Pyruvate  (cytosol)

6. (R)-Lactate:NAD+ oxidoreductase, EC 1.1.1.28
   NADH + Pyruvate + H+ → NAD + D-Lactate  (cytosol)

7. (R)-Lactate:ferricytochrome-c 2-oxidoreductase, EC 1.1.2.4, 1.1.2.5
   2 Cytochrome c3+ + D-Lactate → Pyruvate + 2 H+ + 2 Cytochrome c2+  (cytosol)

8. Oxaloacetate carboxy-lyase, EC 4.1.1.3
   Oxaloacetate + H+ → CO2 + Pyruvate  (cytosol)

9. Acetyl adenylate:CoA ligase (AMP-forming), EC 6.2.1.1
   CoA + Acetyl adenylate → AMP + Acetyl-CoA  (cytosol)

10. Acetate:CoA ligase (AMP-forming), EC 6.2.1.1
   PPi + Acetyl adenylate → ATP + Acetate + H+  (cytosol)

11. S-(2-Hydroxyacyl)glutathione hydrolase, EC 3.1.2.6
   H2O + (R)-S-Lactoylglutathione → GSH + H+ + D-Lactate  (cytosol)

12. NTP:pyruvate O2-phosphotransferase, EC 2.7.1.40
   Phosphoenolpyruvate + NDP → Pyruvate + NTP  (cytosol)

13. (R)-S-Lactoylglutathione methylglyoxal-lyase (isomerizing), EC 4.4.1.5
   (R)-S-Lactoylglutathione → GSH + 2-Oxopropanal  (cytosol)